IgSF CAM signaling - Theropithecus gelada (gelada)
KEGG pathway tge04517
Organism: Theropithecus gelada (gelada) (Eukaryotes > Animals > Mammals > Primates)
Projected from a reference pathway through KEGG orthologs, so not all of it need apply to this organism.

## Interactions and regulation (reference wiring, genes placed by orthology)
* NRCAM binds NRCAM.
* NRCAM activates the complex of NRP2 + PLXNA2 group (PLXNA2, PLXNA3, PLXNA1, PLXNA4), ANK2/ANK3, EZR and KCNQ2/KCNQ3.
* ANK2/ANK3 binds SPTBN1 group (SPTBN1, SPTBN4, SPTBN5, SPTAN1, SPTBN2).
* EZR binds ACTG1 group (ACTG1, ACTB, 112611351 [ACTB_G1], 112617717 [ACTB_G1], 112629346 [ACTB_G1], 112630227 [ACTB_G1]).
* F11R binds F11R.
* F11R activates AFDN, RAPGEF6/RAPGEF2, the complex of PARD3 + PARD6G/PARD6A/PARD6B + PRKCI and TJP1/TJP2.
* RAPGEF6/RAPGEF2 activates RAP1A/RAP1B.
* AFDN activates RAP1A/RAP1B.
* NFASC binds NRCAM.
* CNTN1/CNTN2 binds NRCAM.
* GLDN binds NRCAM.
* NTN1 binds DCC.
* DCC activates PTK2, NCK1, PAK1 and PLCG1/PLCG2.
* PTK2 activates FYN/SRC.
* FYN/SRC activates RHOC/RHOA/112622050 [RHOA].
* PLCG1/PLCG2 activates D-myo-Inositol 1,4,5-trisphosphate.
* PAK1 activates CDC42 and RAC1.
* NCK1 activates CDC42 and RAC1.
* NTN1 binds the complex of UNC5C group (UNC5C, UNC5A, UNC5D, UNC5B) + DCC.
* The complex of UNC5C group + DCC activates PTPN11.
* SRC activates the complex of UNC5C group + DCC by phosphorylation.
* PTK2 activates the complex of UNC5C group + DCC by phosphorylation.
* ITGA5/ITGB3 binds F11R.
* ITGAL/ITGB2 binds F11R.
* JAM2/JAM3 binds JAM2.
* JAM2 activates the complex of PARD3 + PARD6G/PARD6A/PARD6B + PRKCI and TJP1/TJP2.
* ITGA4/ITGB1 binds JAM2.
* JAM2/JAM3 binds JAM3.
* JAM3 activates the complex of PARD3 + PARD6G/PARD6A/PARD6B + PRKCI and TJP1/TJP2.
* CXADR binds JAM3.
* ITGAM/ITGB2 binds JAM3.
* L1CAM binds L1CAM.
* L1CAM activates KDR, FGFR1, the complex of NRP1 + PLXNA2 group, ANK2/ANK3, EZR and MAP2.
* MAP2 binds TUBA8 group (TUBA8, TUBAL3, TUBA1B, TUBA3E, TUBA4A, TUBB4B, TUBB6, TUBB4A, TUBB3, TUBB, TUBB2A, TUBB1, 112616918 [TUBA], 112617799 [TUBA], 112632789 [TUBA], 112619502 [TUBB], 112622235 [TUBB], 112622300 [TUBB], 112623492 [TUBB], 112624880 [TUBB], 112633489 [TUBB]).
* CNTN1/CNTN2 binds L1CAM.
* GLDN binds NFASC.
* NFASC activates ANK2/ANK3, EZR and SCN8A.
* SLIT1/SLIT2 binds ROBO1/ROBO2.
* ROBO1/ROBO2 activates SRGAP2/SRGAP3/SRGAP1 and ABL1.
* ROBO1/ROBO2 inhibits AKT3/AKT2/AKT1.
* ABL1 inhibits CTNNB1 by phosphorylation.
* CTNNB1 binds CDH2.
* SRGAP2/SRGAP3/SRGAP1 inhibits CDC42 and RHOC/RHOA/112622050 [RHOA].
* AKT3/AKT2/AKT1 inhibits GSK3B by phosphorylation.
* GSK3B inhibits CTNNB1 by phosphorylation.
* ROBO3 activates ROBO1/ROBO2.
* ITGAX/ITGB2 binds JAM3.
* ITGA5/ITGB3 binds JAM3.
* IGSF5 binds IGSF5.
* IGSF5 activates MAGI1.
* JAML/JAM3 binds CXADR.
* CXADR activates TJP1, MPDZ, MAGI1 and RAPGEF6.
* MAGI1 activates RAP1A/RAP1B.
* RAPGEF6 activates RAP1A/RAP1B.
* CXADR binds CXADR.
* NRCAM binds NFASC.
* The complex of CNTNAP1 + CNTN1 binds NFASC.
* SLIT2 binds ROBO2.
* ROBO2 inhibits NCK1.
* ROBO2 activates SRGAP2/SRGAP3/SRGAP1.
* SRGAP2/SRGAP3/SRGAP1 inhibits the complex of MYH10 group (MYH10, MYH14, MYH11, MYH9) + MYL12B group (MYL12B, MYL9, MYL6B, MYL6, 112604937 [MYL12], 112611393 [MYL12], 112622840 [MYL12], 112606076 [MYL6], 112609878 [MYL6], 112615034 [MYL6]).
* NCK1 activates the complex of WASL + PAK4 group (PAK4, PAK6, PAK1, PAK2, PAK3, PAK5).
* The complex of WASL + PAK4 group activates ACTG1 group.
* ESAM binds ESAM.
* ESAM activates MAGI1.
* CLMP binds CLMP.
* CLMP activates TJP1.
* JAML binds JAML.
* CXADR binds JAML.
* CNTN1 binds CNTN1.
* CNTN1 activates EPB41L3/EPB41L2/EPB41L1 and FYN.
* EPB41L3/EPB41L2/EPB41L1 binds SPTAN1/SPTBN2.
* NFASC binds CNTN1.
* L1CAM binds CNTN1.
* NRCAM binds CNTN1.
* PTPRZ1 binds CNTN1.
* CNTN2 binds CNTN2.
* CNTN2 activates EPB41L3/EPB41L2/EPB41L1, KCNA1 group (KCNA1, KCNA2, KCNA4, KCNA6) and LYN.
* CNTNAP1 activates CNTN1.
* SLIT2 binds the complex of ROBO1 + ROBO4.
* The complex of ROBO1 + ROBO4 activates UNC5C group, CDC42, PXN and GIT1.
* UNC5C group inhibits KDR.
* GIT1 inhibits ARF6.
* ARF6 activates RAC1.
* PXN inhibits ARF6.
* CDC42 activates BAIAP2.
* BAIAP2 indirectly activates ACTG1 group.
* ITGA4/ITGB1 binds JAML.
* PTPRD/PTPRF/PTPRS binds PTPRD/PTPRF/PTPRS.
* PTPRD/PTPRF/PTPRS activates PPFIA1 group (PPFIA1, PPFIA3, PPFIA4, PPFIA2), the complex of CASKIN2/CASKIN1 + CASK and TRIO.
* PPFIA1 group activates ERC1, RIMS1, GIT1 and GRIP2/GRIP1.
* TRIO activates RHOC/RHOA/112622050 [RHOA] and RAC1.
* LRFN5/LRFN4 binds PTPRD/PTPRF/PTPRS.
* LRRC4B binds PTPRD/PTPRF/PTPRS.
* LRRC4C binds PTPRF.
* NCAM1/NCAM2 binds CNTN2.
* L1CAM binds CNTN2.
* NRCAM binds CNTN2.
* APP binds CNTN2.
* PTPRZ1 binds CNTN2.
* CNTNAP2 activates CNTN2.
* KIRREL3/KIRREL1 binds KIRREL3/KIRREL1.
* KIRREL3/KIRREL1 activates CD2AP, TJP1, NCK1/NCK2, the complex of PARD3 + PARD6G/PARD6A/PARD6B + PRKCI and CASK.
* NCK1/NCK2 indirectly activates WASL.
* WASL indirectly activates ARPC5L group (ARPC5L, ARPC5, ARPC4, ARPC3, ARPC1B, ARPC1A, ACTR3B, ACTR3, ACTR2, ARPC2).
* ARPC5L group activates ACTG1 group.
* TJP1 indirectly activates MAGI1/MAGI2.
* MAGI1/MAGI2 activates ACTG1 group.
* CD2AP indirectly activates NPHS2.
* NPHS2 activates TRPC6 and ACTG1 group.
* NTRK3 binds PTPRS.
* PTPRS activates CTNNB1 by dephosphorylation.
* CTNNB1 binds CDH1.
* SLITRK1 group (SLITRK1, SLITRK4, SLITRK5, SLITRK6, SLITRK2) binds PTPRS.
* IL1RAPL1/IL1RAPL2 binds PTPRD.
* PTPRD activates MTSS2/MTSS1.
* IL1RAP binds PTPRD.
* NLGN2 group (NLGN2, NLGN4X, NLGN3, NLGN1) binds PTPRD.
* MPZ binds MPZ.
* MPZ activates PMP2, PMP22 and MBP.
* FGA/FGB/FGG binds ICAM1.
* ICAM1 indirectly activates PRKCA/PRKCB/PRKCG via Calcium cation.
* ICAM1 indirectly activates RHOC group (RHOC, RHOA, RAC1, 112622050 [RHOA]).
* ICAM1 activates MSN/RDX/EZR and ACTN4/ACTN1.
* RHOC group indirectly activates PTK2, BCAR1, PXN and MYLK3 group (MYLK3, MYLK, MYLK4, MYLK2).
* RHOC group activates MSN/RDX/EZR and ACTN4/ACTN1.
* ACTN4/ACTN1 binds ACTG1 group.
* MSN/RDX/EZR binds ACTG1 group.
* PRKCA/PRKCB/PRKCG indirectly activates MAPK14 group (MAPK14, MAPK13, MAPK11, MAPK12), MAPK10/MAPK9/MAPK8 and MAPK3/MAPK1.
* ITGAM/ITGB2 binds ICAM1 and ICAM2.
* ICAM2 activates MSN/RDX/EZR and ACTN4/ACTN1.
* ITGAL/ITGB2 binds ICAM1, ICAM2 and ICAM3.
* ICAM3 activates MSN/RDX/EZR and ACTN4/ACTN1.
* SLITRK1/SLITRK3/SLITRK2 binds PTPRD.
* NECTIN3/NECTIN1/NECTIN4 binds NECTIN1.
* NECTIN1 activates AFDN.
* AFDN activates LMO7, SSX2IP, ACTN4/ACTN1, SORBS1, VCL and CDC42.
* SSX2IP activates ACTG1 group.
* LMO7 activates ACTG1 group.
* ACTN4/ACTN1 activates ACTG1 group.
* CDC42 indirectly activates IQGAP1.
* RAP1A/RAP1B indirectly activates IQGAP1.
* SORBS1 activates ACTG1 group.
* VCL activates ACTG1 group.
* CD96 binds NECTIN1.
* NECTIN3/NECTIN2 binds NECTIN2.
* NECTIN2 activates AFDN.
* TIGIT binds NECTIN2.
* GD1b/D-Galactosyl-N-acetyl-D-galactosaminyl-(N-acetylneuraminyl)-D-galactosyl-D-glucosylceramide/N-Acetylneuraminyl-D-galactosyl-N-acetyl-D-galactosaminyl-(N-acetylneuraminyl)-D-galactosyl-D-glucosylceramide binds MAG.
* MAG activates TUBA8 group and DYNLL2/DYNLL1.
* SLAMF1 binds SLAMF1.
* SLAMF1 activates SH2D1A, SH2D1B, PTPN6/PTPN11, INPP5D and CSK.
* SH2D1A activates FYN/LCK.
* FYN/LCK activates PRKCQ and INPP5D by phosphorylation.
* INPP5D indirectly activates DOK1/DOK2.
* DOK1/DOK2 indirectly activates RASA1.
* SH2D1B activates FYN.
* FYN activates PLCG1/PLCG2 by phosphorylation.
* PLCG1/PLCG2 indirectly activates Calcium cation.
* PLCG1/PLCG2 indirectly activates MAPK3/MAPK1.
* CD244 binds CD48.
* CD48 activates SH2D1A, SH2D1B, PTPN6/PTPN11, INPP5D and CSK.
* CD226 binds NECTIN2.
* NECTIN3 group (NECTIN3, PVR, NECTIN1, NECTIN2, NECTIN4, 112613567 [PVR]) binds NECTIN3.
* NECTIN3 activates AFDN.
* TIGIT binds NECTIN3.
* NECTIN1/NECTIN4 binds NECTIN4.
* NECTIN4 activates AFDN.
* CADM4 group (CADM4, CADM1, CADM2, CADM3, NECTIN1) binds CADM3.
* CADM3 activates CASK, MPP3/MPP7/PALS2 and EPB41L3/EPB41L2/EPB41L1.
* MPP3/MPP7/PALS2 indirectly activates ACTG1 group.
* CASK indirectly activates ACTG1 group.
* EPB41L3/EPB41L2/EPB41L1 indirectly activates ACTG1 group.
* CADM1 group (CADM1, CADM2, NECTIN3, CADM3) binds CADM1.
* CADM1 activates CASK, MPP3/MPP7/PALS2 and EPB41L3/EPB41L2/EPB41L1.
* CD2 binds CD48.
* LY9 binds LY9.
* LY9 activates SH2D1A, SH2D1B, PTPN6/PTPN11, INPP5D and CSK.
* CD48 binds CD244.
* CD244 activates SH2D1A, SH2D1B, PTPN6/PTPN11, INPP5D and CSK.
* CD84 binds CD84.
* CD84 activates SH2D1A, SH2D1B, PTPN6/PTPN11, INPP5D and CSK.
* SLAMF6 binds SLAMF6.
* SLAMF6 activates SH2D1A, SH2D1B, PTPN6/PTPN11, INPP5D and CSK.
* SLAMF7 binds SLAMF7.
* SLAMF7 activates SH2D1A, SH2D1B, PTPN6/PTPN11, INPP5D and CSK.
* CRTAM binds CADM1.
* PVR/NECTIN2/112613567 [PVR] binds CD226.
* CD226 activates the complex of ITGAL/ITGB2 + FYN and GRB2.
* GRB2 activates LCP2.
* GRB2 indirectly activates PIK3R2 group (PIK3R2, PIK3R3, PIK3R1, PIK3CA, PIK3CB, PIK3CD).
* PIK3R2 group indirectly activates AKT3/AKT2/AKT1.
* AKT3/AKT2/AKT1 inhibits FOXO1 by phosphorylation.
* LCP2 indirectly activates VAV2/VAV1/VAV3.
* VAV2/VAV1/VAV3 indirectly activates PLCG1/PLCG2.
* CD80 binds CD28.
* CD28 activates PIK3R2 group and GRB2.
* CD86 binds CD28.
* PVR group (NECTIN3, PVR, NECTIN2, 112613567 [PVR]) binds TIGIT.
* TIGIT activates GRB2.
* GRB2 activates INPP5D.
* INPP5D indirectly inhibits MAP2K1/MAP2K2, PIK3R2 group and TRAF6.
* PVR/NECTIN1/112613567 [PVR] binds CD96.
* CD96 activates GRB2.

## Genes
* MYLK3 (112614388): myosin light chain kinase 3 isoform X1 [K00907; EC 2.7.11.18]
* MYLK (112619273): myosin light chain kinase, smooth muscle isoform X1 [K00907; EC 2.7.11.18]
* MYLK4 (112623401): myosin light chain kinase family member 4 [K00907; EC 2.7.11.18]
* MYLK2 (112633275): myosin light chain kinase 2, skeletal/cardiac muscle [K00907; EC 2.7.11.18]
* PIK3CA (112618874): phosphatidylinositol 4,5-bisphosphate 3-kinase catalytic subunit alpha isoform [K00922; EC 2.7.1.153]
* PIK3CB (112619294): phosphatidylinositol 4,5-bisphosphate 3-kinase catalytic subunit beta isoform [K00922; EC 2.7.1.153]
* PIK3CD (112634042): phosphatidylinositol 4,5-bisphosphate 3-kinase catalytic subunit delta isoform [K00922; EC 2.7.1.153]
* PLCG1 (112632711): 1-phosphatidylinositol 4,5-bisphosphate phosphodiesterase gamma-1 [K01116; EC 3.1.4.11]
* CTNNB1 (112618943): catenin beta-1 isoform X1 [K02105]
* PIK3R2 (112612001): phosphatidylinositol 3-kinase regulatory subunit beta isoform X1 [K02649]
* PIK3R3 (112614522): phosphatidylinositol 3-kinase regulatory subunit gamma isoform X1 [K02649]
* PIK3R1 (112625914): phosphatidylinositol 3-kinase regulatory subunit alpha isoform X1 [K02649]
* PRKCA (112609643): protein kinase C alpha type [K02677; EC 2.7.11.13]
* GSK3B (112618595): glycogen synthase kinase-3 beta isoform X1 [K03083; EC 2.7.11.26]
* INPP5D (112636141): phosphatidylinositol 3,4,5-trisphosphate 5-phosphatase 1 isoform X1 [K03084; EC 3.1.3.86]
* TRAF6 (112607412): TNF receptor-associated factor 6 [K03175; EC 2.3.2.27]
* FGA (112624899): fibrinogen alpha chain isoform X1 [K03903]
* FGB (112624900): fibrinogen beta chain isoform X1 [K03904]
* FGG (112625333): fibrinogen gamma chain isoform X1 [K03905]
* PARD3 (112631241): partitioning defective 3 homolog isoform X1 [K04237]
* RASA1 (112625711): ras GTPase-activating protein 1 isoform X1 [K04352]
* RAP1A (112626061): ras-related protein Rap-1A isoform X1 [K04353]
* FGFR1 (112629744): fibroblast growth factor receptor 1 isoform X1 [K04362; EC 2.7.10.1]
* GRB2 (112608918): growth factor receptor-bound protein 2 isoform X1 [K04364]
* MAP2K1 (112627624): dual specificity mitogen-activated protein kinase kinase 1 isoform X1 [K04368; EC 2.7.12.2]
* MAP2K2 (112612394): LOW QUALITY PROTEIN: dual specificity mitogen-activated protein kinase kinase 2 [K04369; EC 2.7.12.2]
* MAPK3 (112614214): mitogen-activated protein kinase 3 isoform X1 [K04371; EC 2.7.11.24]
* MAPK1 (112632792): mitogen-activated protein kinase 1 isoform X1 [K04371; EC 2.7.11.24]
* RAC1 (112620191): ras-related C3 botulinum toxin substrate 1 isoform X1 [K04392]
* CDC42 (112627433): cell division control protein 42 homolog isoform X1 [K04393]
* PAK1 (112606386): serine/threonine-protein kinase PAK 1 isoform X1 [K04409; EC 2.7.11.1]
* PAK2 (112618517): serine/threonine-protein kinase PAK 2 [K04410; EC 2.7.11.1]
* MAPK10 (112624632): mitogen-activated protein kinase 10 isoform X1 [K04440; EC 2.7.11.24]
* MAPK9 (112626308): mitogen-activated protein kinase 9 isoform X1 [K04440; EC 2.7.11.24]
* MAPK8 (112631631): mitogen-activated protein kinase 8 isoform X1 [K04440; EC 2.7.11.24]
* MAPK14 (112622701): mitogen-activated protein kinase 14 isoform X1 [K04441; EC 2.7.11.24]
* MAPK13 (112623522): mitogen-activated protein kinase 13 isoform X1 [K04441; EC 2.7.11.24]
* MAPK11 (112633066): mitogen-activated protein kinase 11 [K04441; EC 2.7.11.24]
* MAPK12 (112633654): mitogen-activated protein kinase 12 isoform X1 [K04441; EC 2.7.11.24]
* AKT3 (112609286): RAC-gamma serine/threonine-protein kinase isoform X1 [K04456; EC 2.7.11.1]
* AKT2 (112612288): RAC-beta serine/threonine-protein kinase isoform X1 [K04456; EC 2.7.11.1]
* AKT1 (112629473): RAC-alpha serine/threonine-protein kinase isoform X1 [K04456; EC 2.7.11.1]
* RHOC (112608311): rho-related GTP-binding protein RhoC isoform X1 [K04513]
* RHOA (112618614): transforming protein RhoA isoform X1 [K04513]
* 112622050: Ras homolog gene family, member A [K04513]
* APP (112620386): amyloid beta A4 protein [K04520]
* IL1RAP (112619670): interleukin-1 receptor accessory protein isoform X1 [K04723]
* SCN8A (112635208): voltage-gated sodium channel type VIII alpha [K04840]
* KCNA1 (112635577): potassium voltage-gated channel Shaker-related subfamily A member 1 [K04874]
* KCNA2 (112633672): potassium voltage-gated channel Shaker-related subfamily A member 2 [K04875]
* KCNA4 (112606619): potassium voltage-gated channel subfamily A member 4 [K04877]
* KCNA6 (112634248): potassium voltage-gated channel Shaker-related subfamily A member 6 [K04879]
* KCNQ2 (112632449): potassium voltage-gated channel KQT-like subfamily member 2 [K04927]
* KCNQ3 (112630221): potassium voltage-gated channel KQT-like subfamily member 3 [K04928]
* TRPC6 (112607393): transient receptor potential cation channel subfamily C member 6 [K04969]
* KDR (112624522): vascular endothelial growth factor receptor 2 [K05098; EC 2.7.10.1]
* NTRK3 (112629228): NT-3 growth factor receptor isoform X1 [K05101; EC 2.7.10.1]
* IL1RAPL1 (112615156): interleukin 1 receptor accessory protein-like [K05170]
* IL1RAPL2 (112615793): interleukin 1 receptor accessory protein-like [K05170]
* CD80 (112618508): T-lymphocyte activation antigen CD80 [K05412]
* CD86 (112618619): T-lymphocyte activation antigen CD86 isoform X1 [K05413]
* BAIAP2 (112609096): BAI1-associated protein 2 [K05627]
* MAGI2 (112620758): atrophin-1 interacting protein 1 [K05629]
* MAGI1 (112618393): atrophin-1 interacting protein 3 (BAI1-associated protein 1) [K05631]
* CDH1 (112613986): cadherin-1 isoform X1 [K05689]
* ACTG1 (112609651): actin, cytoplasmic 2 isoform X1 [K05692]
* 112611351: actin, cytoplasmic 1 isoform X1 [K05692]
* 112617717: actin, cytoplasmic 2-like [K05692]
* 112629346: actin, cytoskeletal 4-like [K05692]
* 112630227: LOW QUALITY PROTEIN: actin, alpha skeletal muscle-like [K05692]
* ACTB (112634325): actin, cytoplasmic 1 isoform X1 [K05692]
* PTPRF (112619765): receptor-type tyrosine-protein phosphatase F isoform X1 [K05695; EC 3.1.3.48]
* PTPN6 (112635581): tyrosine-protein phosphatase non-receptor type 6 isoform X1 [K05697; EC 3.1.3.48]
* ACTN4 (112612727): alpha-actinin-4 isoform X1 [K05699]
* ACTN1 (112629059): alpha-actinin-1 isoform X1 [K05699]
* VCL (112631973): vinculin isoform X1 [K05700]
* TJP1 (112627572): tight junction protein ZO-1 isoform X1 [K05701]
* AFDN (112622839): afadin isoform X1 [K05702]
* FYN (112622714): tyrosine-protein kinase Fyn isoform X1 [K05703; EC 2.7.10.2]
* SRC (112633533): proto-oncogene tyrosine-protein kinase Src [K05704; EC 2.7.10.2]
* ITGAL (112614061): integrin alpha-L isoform X1 [K05718]
* ITGB1 (112631395): integrin beta-1 [K05719]
* PTK2 (112630666): focal adhesion kinase 1 isoform X1 [K05725; EC 2.7.10.2]
* BCAR1 (112613778): breast cancer anti-estrogen resistance 1 [K05726]
* CSK (112627632): tyrosine-protein kinase CSK [K05728; EC 2.7.10.4]
* VAV2 (112608366): guanine nucleotide exchange factor VAV2 isoform X1 [K05730]
* VAV1 (112612520): proto-oncogene vav isoform X1 [K05730]
* VAV3 (112624809): guanine nucleotide exchange factor VAV3 isoform X1 [K05730]
* PAK3 (112616281): serine/threonine-protein kinase PAK 3 isoform X1 [K05733; EC 2.7.11.1]
* PAK4 (112612922): serine/threonine-protein kinase PAK 4 isoform X1 [K05734; EC 2.7.11.1]
* PAK6 (112627537): serine/threonine-protein kinase PAK 6 isoform X1 [K05735; EC 2.7.11.1]
* PAK5 (112632986): serine/threonine-protein kinase PAK 5 [K05736; EC 2.7.11.1]
* GIT1 (112609726): ARF GTPase-activating protein GIT1 isoform X1 [K05737]
* ARPC5L (112608597): actin-related protein 2/3 complex subunit 5-like protein [K05754]
* ARPC5 (112613193): actin-related protein 2/3 complex subunit 5 isoform X1 [K05754]
* ARPC4 (112618670): actin-related protein 2/3 complex subunit 4 isoform X1 [K05755]
* ARPC3 (112634115): actin-related protein 2/3 complex subunit 3 [K05756]
* ARPC1B (112621198): actin-related protein 2/3 complex subunit 1B isoform X1 [K05757]
* ARPC1A (112621200): actin-related protein 2/3 complex subunit 1A [K05757]
* ARPC2 (112635922): actin-related protein 2/3 complex subunit 2 isoform X1 [K05758]
* PXN (112634010): paxillin isoform X1 [K05760]
* RDX (112606121): radixin isoform X1 [K05762]
* MSN (112615110): moesin isoform X1 [K05763]
* LYN (112630297): tyrosine-protein kinase Lyn isoform X1 [K05854; EC 2.7.10.2]
* LCK (112629154): tyrosine-protein kinase Lck isoform X1 [K05856; EC 2.7.10.2]
* PLCG2 (112614034): 1-phosphatidylinositol 4,5-bisphosphate phosphodiesterase gamma-2 [K05859; EC 3.1.4.11]
* PRKCI (112619375): protein kinase C iota type [K06069; EC 2.7.11.13]
* NECTIN1 (112606895): nectin-1 isoform X1 [K06081]
* LMO7 (112610725): F-box protein 20 [K06084]
* SSX2IP (112633473): synovial sarcoma, X breakpoint 2 interacting protein [K06085]
* SORBS1 (112631285): sorbin and SH3 domain-containing protein 1 isoform X1 [K06086]
* F11R (112619558): junctional adhesion molecule A isoform X1 [K06089]
* PARD6G (112611408): partitioning defective 6 homolog gamma [K06093]
* PARD6A (112614090): partitioning defective 6 homolog alpha isoform X1 [K06093]
* PARD6B (112633179): partitioning defective 6 homolog beta [K06093]
* MPDZ (112608104): multiple PDZ domain protein [K06095]
* TJP2 (112607823): tight junction protein 2 [K06098]
* CASK (112615572): peripheral plasma membrane protein CASK isoform X1 [K06103; EC 2.7.11.1]
* SPTAN1 (112608435): spectrin alpha chain, non-erythrocytic 1 isoform X1 [K06114]
* SPTBN1 (112605082): spectrin beta chain, non-erythrocytic 1 isoform X1 [K06115]
* SPTBN4 (112612594): spectrin beta chain, non-erythrocytic 4 isoform X1 [K06115]
* SPTBN5 (112627980): spectrin beta chain, non-erythrocytic 5 [K06115]
* CD2 (112629838): T-cell surface antigen CD2 isoform X1 [K06449]
* ITGAM (112614145): integrin alpha-M isoform X1 [K06461]
* ITGAX (112614124): integrin alpha-X [K06462]
* ITGB2 (112621829): integrin beta-2 isoform X1 [K06464]
* CD28 (112636226): T-cell-specific surface glycoprotein CD28 isoform X1 [K06470]
* CD48 (112628606): CD48 antigen [K06479]
* ITGA4 (112636662): integrin alpha-4 isoform X1 [K06483]
* ITGA5 (112633971): integrin alpha-5 [K06484]
* ICAM3 (112613137): intercellular adhesion molecule 3 isoform X1 [K06486]
* ICAM1 (112613138): intercellular adhesion molecule 1 [K06490]
* NCAM1 (112605558): neural cell adhesion molecule 1 isoform X1 [K06491]
* NCAM2 (112621316): neural cell adhesion molecule 2 isoform X1 [K06491]
* ITGB3 (112609798): integrin beta-3 isoform X1 [K06493]
* CD84 (112627622): CD84 antigen [K06511]
* CD96 (112618764): CD96 antigen [K06517]
* ICAM2 (112609872): intercellular adhesion molecule 2 isoform X1 [K06523]
* NECTIN2 (112612476): nectin-2 isoform X1 [K06531]
* SLAMF1 (112630053): signaling lymphocytic activation molecule family member 1 [K06536]
* PVR (112612614): poliovirus receptor isoform X1 [K06539]
* 112613567: poliovirus receptor [K06539]
* L1CAM (112615068): neural cell adhesion molecule L1 isoform X1 [K06550]
* CD226 (112611527): CD226 antigen isoform X1 [K06567]
* LY9 (112621195): lymphocyte antigen 9 [K06570]
* CD244 (112635162): natural killer cell receptor 2B4 [K06582]
* NECTIN3 (112619251): nectin-3 isoform X1 [K06592]
* NECTIN4 (112629902): poliovirus receptor-related 4 [K06593]
* ABL1 (112607912): tyrosine-protein kinase ABL1 isoform X1 [K06619; EC 2.7.10.2]
* NRP1 (112631258): neuropilin 1 [K06724]
* SLAMF7 (112625875): SLAM family member 7 [K06733]
* JAM2 (112620989): junctional adhesion molecule B isoform X1 [K06735]
* CDH2 (112611432): cadherin-2 isoform X1 [K06736]
* ROBO1 (112618673): roundabout, axon guidance receptor 1 [K06753]
* ROBO2 (112618888): roundabout, axon guidance receptor 2 [K06754]
* ROBO3 (112606142): roundabout, axon guidance receptor 3 [K06755]
* NRCAM (112620904): neuronal cell adhesion molecule isoform X1 [K06756]
* NFASC (112620874): neurofascin isoform X1 [K06757]
* CNTN1 (112635261): contactin-1 isoform X1 [K06759]
* CNTN2 (112620901): contactin-2 [K06760]
* DCC (112611416): netrin receptor DCC [K06765]
* MPZ (112631132): myelin protein P0 [K06770]
* MAG (112613207): myelin-associated glycoprotein isoform X1 [K06771]
* PTPRD (112607999): receptor-type tyrosine-protein phosphatase delta [K06777; EC 3.1.3.48]
* PTPRS (112612537): receptor-type tyrosine-protein phosphatase S isoform X1 [K06778; EC 3.1.3.48]
* CADM3 (112628452): cell adhesion molecule 3 isoform X1 [K06780]
* CADM1 (112606088): cell adhesion molecule 1 isoform X1 [K06781]
* CADM2 (112619540): cell adhesion molecule 2 [K06782]
* CADM4 (112611959): cell adhesion molecule 4 [K06783]
* ROBO4 (112606360): roundabout, axon guidance receptor 4 [K06784]
* JAM3 (112605805): LOW QUALITY PROTEIN: junctional adhesion molecule C [K06785]
* IGSF5 (112621170): junctional adhesion molecule 4 [K06786]
* ESAM (112606016): endothelial cell-selective adhesion molecule [K06787]
* CXADR (112620450): coxsackievirus and adenovirus receptor isoform X1 [K06788]
* CLMP (112605796): adipocyte-specific adhesion molecule [K06789]
* NRP2 (112636053): neuropilin 2 [K06819]
* PLXNA2 (112604617): plexin A [K06820]
* PLXNA3 (112616486): plexin A [K06820]
* PLXNA1 (112618683): plexin A [K06820]
* PLXNA4 (112620447): plexin A [K06820]
* SLIT1 (112631564): slit 1 [K06838]
* SLIT2 (112624821): slit 2 [K06839]
* NTN1 (112609607): netrin 1 [K06843]
* FOXO1 (112610863): forkhead box protein O1 [K07201]
* PTPN11 (112635452): tyrosine-protein phosphatase non-receptor type 11 isoform X1 [K07293; EC 3.1.3.48]
* LCP2 (112626009): lymphocyte cytosolic protein 2 [K07361]
* NCK1 (112619202): cytoplasmic protein NCK1 isoform X1 [K07365]
* 112616918: tubulin alpha-8 chain isoform X1 [K07374]
* TUBA8 (112617351): tubulin alpha-8 chain isoform X1 [K07374]
* 112617799: tubulin alpha-1A chain-like isoform X1 [K07374]
* TUBAL3 (112631713): tubulin alpha chain-like 3 [K07374]
* 112632789: tubulin alpha-3 chain [K07374]
* TUBA1B (112635292): tubulin alpha-1B chain isoform X1 [K07374]
* TUBA3E (112636173): tubulin alpha-3E chain [K07374]
* TUBA4A (112636729): tubulin alpha-4A chain isoform X1 [K07374]
* TUBB4B (112607625): tubulin beta-4B chain isoform X1 [K07375]
* TUBB6 (112611258): tubulin beta-6 chain isoform X1 [K07375]
* TUBB4A (112611874): tubulin beta-4A chain isoform X1 [K07375]
* TUBB3 (112614015): tubulin beta-3 chain isoform X1 [K07375]
* 112619502: tubulin beta-8 chain-like [K07375]
* 112622235: tubulin beta-2A chain-like [K07375]
* 112622300: tubulin beta chain isoform X1 [K07375]
* TUBB (112622444): tubulin beta chain isoform X1 [K07375]
* 112623492: tubulin beta chain isoform X1 [K07375]
* TUBB2A (112623494): tubulin beta-2A chain isoform X1 [K07375]
* 112624880: tubulin beta-8 chain isoform X1 [K07375]
* TUBB1 (112632657): tubulin beta-1 chain isoform X1 [K07375]
* 112633489: tubulin beta-8 chain-like isoform X1 [K07375]
* NLGN2 (112609177): neuroligin-2 isoform X1 [K07378]
* NLGN4X (112616396): neuroligin-4, X-linked isoform X1 [K07378]
* NLGN3 (112616512): neuroligin-3 isoform X1 [K07378]
* NLGN1 (112619607): neuroligin-1 isoform X1 [K07378]
* CNTNAP1 (112609091): contactin-associated protein 1 [K07379]
* CNTNAP2 (112621059): contactin-associated protein-like 2 isoform X1 [K07380]
* UNC5C (112624595): netrin receptor unc-5 [K07521]
* UNC5A (112626932): netrin receptor unc-5 [K07521]
* UNC5D (112630066): netrin receptor unc-5 [K07521]
* UNC5B (112631865): netrin receptor unc-5 [K07521]
* LRRC4C (112606376): leucine-rich repeat-containing protein 4C [K07523]
* SRGAP2 (112618139): SLIT-ROBO Rho GTPase activating protein [K07526]
* SRGAP3 (112618431): SLIT-ROBO Rho GTPase activating protein [K07526]
* SRGAP1 (112635053): SLIT-ROBO Rho GTPase activating protein [K07526]
* RAP1B (112635460): ras-related protein Rap-1b isoform X1 [K07836]
* ARF6 (112628676): ADP-ribosylation factor 6 [K07941]
* SH2D1B (112604866): SH2 domain-containing protein 1B [K07989]
* SH2D1A (112615696): SH2 domain-containing protein 1A isoform X1 [K07990]
* EZR (112622460): ezrin isoform X1 [K08007]
* RAPGEF2 (112624756): rap guanine nucleotide exchange factor 2 isoform X1 [K08018]
* RAPGEF6 (112625902): Rap guanine nucleotide exchange factor 6 [K08020]
* PTPRZ1 (112620952): receptor-type tyrosine-protein phosphatase zeta isoform X1 [K08114; EC 3.1.3.48]
* TRIO (112625776): triple functional domain protein [K08810; EC 2.7.11.1]
* ANK2 (112624250): ankyrin-2 isoform X1 [K09255]
* ANK3 (112631201): ankyrin-3 isoform X1 [K09259]
* MYH10 (112610324): myosin-10 isoform X1 [K10352]
* MYH14 (112612505): myosin-14 isoform X1 [K10352]
* MYH11 (112614600): myosin-11 isoform X1 [K10352]
* MYH9 (112633100): myosin-9 [K10352]
* DYNLL2 (112610221): dynein light chain 2, cytoplasmic isoform X1 [K10418]
* DYNLL1 (112635418): dynein light chain 1, cytoplasmic [K10418]
* MAP2 (112635882): microtubule-associated protein 2 [K10430]
* 112606076: myosin light polypeptide 6-like [K12751]
* 112609878: myosin light polypeptide 6-like [K12751]
* 112615034: myosin light polypeptide 6 [K12751]
* MYL6B (112634590): myosin light chain 6B isoform X1 [K12751]
* MYL6 (112634591): myosin light polypeptide 6 isoform X1 [K12751]
* MYL9 (112632688): myosin regulatory light polypeptide 9 isoform X1 [K12755]
* 112604937: myosin regulatory light chain 12B-like isoform X1 [K12757]
* 112611393: myosin regulatory light chain 12A isoform X1 [K12757]
* MYL12B (112611395): myosin regulatory light chain 12B [K12757]
* 112622840: myosin regulatory light chain 12A-like isoform X1 [K12757]
* CD2AP (112623481): CD2-associated protein [K13738]
* DOK1 (112637006): docking protein 1 isoform X1 [K14752]
* RIMS1 (112622456): regulating synaptic membrane exocytosis protein 1 [K15291]
* ERC1 (112634485): ELKS/RAB6-interacting/CAST family member 1 [K16072]
* TIGIT (112619029): T-cell immunoreceptor with Ig and ITIM domains isoform X1 [K16350]
* LRFN4 (112606628): leucine-rich repeat and fibronectin type-III domain-containing protein 4 [K16357]
* LRFN5 (112628756): leucine-rich repeat and fibronectin type-III domain-containing protein 5 isoform X1 [K16358]
* LRRC4B (112612851): leucine-rich repeat-containing protein 4B [K16360]
* CRTAM (112606487): cytotoxic and regulatory T-cell molecule [K16361]
* GLDN (112627735): gliomedin [K16364]
* IQGAP1 (112628311): ras GTPase-activating-like protein IQGAP1 isoform X1 [K16848]
* SLAMF6 (112632697): SLAM family member 6 [K16852]
* ACTR2 (112636951): actin-related protein 2 isoform X1 [K17260]
* MBP (112611542): myelin basic protein [K17269]
* PRKCQ (112631148): protein kinase C theta type isoform X1 [K18052; EC 2.7.11.13]
* NPHS2 (112627194): podocin [K18268]
* ACTR3B (112621180): actin-related protein 3B isoform X1 [K18584]
* ACTR3 (112636691): actin-related protein 3 isoform X1 [K18584]
* PMP22 (112609161): peripheral myelin protein 22 [K19289]
* PRKCB (112614190): protein kinase C beta type isoform X1 [K19662; EC 2.7.11.13]
* PRKCG (112613317): protein kinase C gamma type [K19663; EC 2.7.11.13]
* NCK2 (112605051): cytoplasmic protein NCK2 isoform X1 [K19862]
* MTSS2 (112614452): metastasis suppressor protein 1 [K20128]
* MTSS1 (112630553): metastasis suppressor protein 1 [K20128]
* DOK2 (112630077): docking protein 2 isoform X1 [K20234]
* GRIP2 (112618835): glutamate receptor-interacting protein [K20251]
* GRIP1 (112635332): glutamate receptor-interacting protein [K20251]
* CASKIN2 (112609105): CASK-interacting protein [K21952]
* CASKIN1 (112613801): CASK-interacting protein [K21952]
* WASL (112620698): neural Wiskott-Aldrich syndrome protein [K23612]
* SPTBN2 (112606296): spectrin beta chain, non-erythrocytic 2 [K23932]
* EPB41L3 (112611361): band 4.1-like protein 3 isoform X1 [K23961]
* EPB41L2 (112622240): band 4.1-like protein 2 isoform X1 [K23961]
* EPB41L1 (112632689): band 4.1-like protein 1 isoform X1 [K23961]
* MPP3 (112609397): MAGUK p55 subfamily member 3 isoform X1 [K24049]
* MPP7 (112631438): MAGUK p55 subfamily member 7 [K24049]
* PMP2 (112630562): myelin P2 protein [K24977]
* SLITRK1 (112610916): SLIT and NTRK-like protein 1 [K25832]
* SLITRK2 (112615691): SLIT and NTRK-like protein 2 [K25833]
* SLITRK3 (112619036): SLIT and NTRK-like protein 3 [K25834]
* SLITRK4 (112615853): SLIT and NTRK-like protein 4 [K25835]
* SLITRK5 (112610878): SLIT and NTRK-like protein 5 isoform X1 [K25836]
* SLITRK6 (112610858): SLIT and NTRK-like protein 6 [K25837]
* KIRREL3 (112606098): Kirrel/Neph family protein [K25874]
* KIRREL1 (112634145): Kirrel/Neph family protein [K25874]
* PPFIA1 (112607038): liprin-alpha [K26226]
* PPFIA3 (112613191): liprin-alpha [K26226]
* PPFIA4 (112624419): liprin-alpha [K26226]
* PPFIA2 (112634908): liprin-alpha [K26226]
* JAML (112606174): junctional adhesion molecule-like isoform X1 [K28137]
* PALS2 (112621785): MAGUK p55 subfamily member 6 isoform X1 [K28619]
